Fatty Acid Degradation in Pseudomonas litoralis 2SM5
Subsystem of EMBL GEMs Pseudomonas litoralis 2SM5, a genome-scale metabolic model of Pseudomonas litoralis 2SM5. It holds 3 reactions and 4 genes.
The model file names no subsystems; reactions are grouped by the subsystem or pathway that their identifiers have in BiGG, VMH, KEGG or MetaCyc, so a group may be only a fragment of its pathway.

reaction | equation | compartment | EC | gene rule | PMID
Acyl-CoA dehydrogenase (butanoyl-CoA) | Crotonoyl-CoA + H+ + NADH -> Butanoyl-CoA + NAD+ | cytosol | 1.3.99.2 | WP_090272543.1 or WP_090276558.1 | -
Acyl-CoA dehydrogenase (hexanoyl-CoA) | H+ + Trans-Hex-2-enoyl-CoA + NADH -> Hexanoyl-CoA (n-C6:0CoA) + NAD+ | cytosol | 1.3.1.44 | WP_090272543.1 or WP_090276558.1 | -
Fatty acid  CoA ligase  tetradecanoate | ATP + CoA + Tetradecanoate (n-C14:0) -> AMP + Diphosphate + Tetradecanoyl-CoA (n-C14:0CoA) | cytosol | - | WP_090274698.1 or WP_090276240.1 | -